Pantothenate and CoA biosynthesis in Vitis vinifera

Organism: Vitis vinifera. PlantSEED functional roles with their genes and reactions; genes were assigned by protein similarity to curated Arabidopsis enzymes.

3-methyl-2-oxobutanoate hydroxymethyltransferase (EC 2.1.2.11)
  genes: GSVIVT01026967001
  H2O + 3-Methyl-2-oxobutanoate + 5-10-Methylenetetrahydrofolate <=> Tetrahydrofolate + 2-Dehydropantoate
Pantoate--beta-alanine ligase (EC 6.3.2.1)
  genes: GSVIVT01028578001
  ATP + beta-Alanine + Pantoate <=> PPi + AMP + H+ + PAN
Pantothenate kinase type II, eukaryotic (EC 2.7.1.33)
  genes: GSVIVT01013761001, GSVIVT01007735001
  ATP + PAN <=> ADP + H+ + 4-phosphopantothenate
Phosphopantothenoylcysteine synthetase (EC 6.3.2.5)
  genes: GSVIVT01008958001
  CTP + L-Cysteine + 4-phosphopantothenate => PPi + CMP + H+ + (R)-4'-Phosphopantothenoyl-L-cysteine
Phosphopantothenoylcysteine decarboxylase (EC 4.1.1.36)
  genes: GSVIVT01007555001
  H+ + (R)-4'-Phosphopantothenoyl-L-cysteine => CO2 + Phosphopantetheine
Phosphopantetheine adenylyltransferase, type II eukaryotic (EC 2.7.7.3)
  genes: GSVIVT01025946001, GSVIVT01018936001
  ATP + H+ + Phosphopantetheine <=> PPi + Dephospho-CoA
Dephospho-CoA kinase (EC 2.7.1.24)
  genes: GSVIVT01027965001, GSVIVT01010954001
  ATP + Dephospho-CoA <=> ADP + CoA + H+

Class: Cofactors

MetaCyc pathways covered: coenzyme A biosynthesis I (prokaryotic); phosphopantothenate biosynthesis I